Organism: Lachancea thermotolerans CBS 6340. Proteins placed by automatic annotation (unreviewed entries).

Other members. Genes: KLTH0F15070g (C5DJB5), KLTH0G03212g (C5DLT1), KLTH0H14058g (C5E3J4)

Pathway: protein sumoylation (protein modification) in Lachancea thermotolerans CBS 6340.
